RNA biosynthesis > transcriptional regulation > transcription factor (HSF)
Populus trichocarpa, MapMan bin assignment (PLAZA 5.0)

Identifier: 15.5.13
Parent bin: RNA biosynthesis > transcriptional regulation

Genes assigned to this bin (29):
- LOC7467507 (heat stress transcription factor A-6b)
- LOC7456799 (heat stress transcription factor A-2c)
- LOC18094138 (heat stress transcription factor A-1d)
- LOC7468987 (heat stress transcription factor B-3)
- LOC18104874 (heat stress transcription factor B-4)
- LOC7476280 (heat stress transcription factor C-1)
- LOC7498057 (heat stress transcription factor A-6b)
- LOC18101180 (heat shock factor protein HSF24)
- LOC7480674 (heat stress transcription factor A-6b)
- LOC18103014 (heat stress transcription factor A-2b)
- LOC7482098 (heat stress transcription factor B-2a)
- LOC7466291 (heat stress transcription factor A-4b)
- LOC7497605 (heat shock factor protein HSF30)
- LOC18107101 (heat stress transcription factor A-5)
- LOC7463811 (heat stress transcription factor A-4c)
- LOC7478060 (heat stress transcription factor B-2b)
- LOC7480111 (heat stress transcription factor B-4b)
- LOC7491874 (heat shock factor protein HSF8)
- LOC7476313 (heat stress transcription factor A-4c)
- LOC7454495 (heat stress transcription factor B-2a)
- LOC7457815 (heat stress transcription factor A-8)
- LOC7473610 (heat stress transcription factor B-3)
- LOC7461639 (heat stress transcription factor A-5)
- LOC7454879 (heat stress transcription factor B-4d)
- LOC7462875 (heat stress transcription factor B-4)
- LOC7462248 (heat shock factor protein HSF30)
- LOC7462666 (heat stress transcription factor A-8)
- LOC7465635 (heat stress transcription factor A-1e)
- LOC7453900 (heat stress transcription factor A-7a)
